7,8-dihydroneopterin triphosphate biosynthesis in Phaeocystidibacter marisrubri

Class: Cofactor biosynthesis. Proteins placed by automatic annotation (unreviewed entries).

Sub-pathway: 7,8-dihydroneopterin triphosphate from GTP
Step 1 of 1: GTP cyclohydrolase I (EC 3.5.4.16). Genes: folE (F8C82_08435, A0A6L3ZFV8), folE (F8C82_04910, A0A6L3ZJK8)
  GTP + H2O = 7,8-dihydroneopterin 3'-triphosphate + formate + H(+) [RHEA:17473]
